Heme biosynthesis in Ideonella dechloratans CCUG 30977

Genome GCF_021049305.1 (Betaproteobacteria); 12 of 14 orthologous groups present.

- GlnS, Glutamyl-tRNA synthetase (COG0008; EC 6.1.1.17): LRM40_RS06475 (WP_151125441.1, 597 aa), LRM40_RS08100 (WP_151124862.1, 464 aa), LRM40_RS08640 (WP_231067800.1, 315 aa)
  tRNA(Glu) + L-glutamate + ATP = L-glutamyl-tRNA(Glu) + AMP + diphosphate
- HemA, Glutamyl-tRNA reductase (COG0373; EC 1.2.1.70): LRM40_RS14000 (WP_151122029.1, 433 aa)
  (S)-4-amino-5-oxopentanoate + tRNA(Glu) + NADP(+) = L-glutamyl-tRNA(Glu) + NADPH + H(+)
- HemL, Glutamate-1-semialdehyde aminotransferase (COG0001; EC 5.4.3.8): LRM40_RS07230 (WP_151124050.1, 458 aa), LRM40_RS13835 (WP_151122000.1, 441 aa), LRM40_RS17325 (WP_151125182.1, 551 aa)
  (S)-4-amino-5-oxopentanoate = 5-aminolevulinate
- HemB, Delta-aminolevulinic acid dehydratase (porphobilinogen synthase) (COG0113; EC 4.2.1.24): LRM40_RS02385 (WP_211372972.1, 333 aa)
  2 5-aminolevulinate = porphobilinogen + 2 H2O + H(+)
- HemC, Porphobilinogen deaminase (COG0181; EC 2.5.1.61): LRM40_RS06945 (WP_151124285.1, 318 aa)
  4 porphobilinogen + H2O = hydroxymethylbilane + 4 NH4(+)
- HemD, Uroporphyrinogen-III synthase (COG1587; EC 4.2.1.75): LRM40_RS06950 (WP_231067771.1, 252 aa)
  hydroxymethylbilane = uroporphyrinogen III + H2O
- HemE, Uroporphyrinogen-III decarboxylase (COG0407; EC 4.1.1.37): LRM40_RS01965 (WP_151124081.1, 364 aa)
  uroporphyrinogen III + 4 H(+) = coproporphyrinogen III + 4 CO2
- HemF, Coproporphyrinogen III oxidase, oxygen-dependent (COG0408; EC 1.3.3.3): LRM40_RS06510 (WP_151124188.1, 306 aa)
  coproporphyrinogen III + O2 + 2 H(+) = protoporphyrinogen IX + 2 CO2 + 2 H2O
- HemN, Coproporphyrinogen III oxidase, SAM-dependent (COG0635; EC 1.3.98.3): LRM40_RS07080 (WP_151124024.1, 412 aa), LRM40_RS10505 (WP_151123170.1, 469 aa)
  coproporphyrinogen III + 2 S-adenosyl-L-methionine = protoporphyrinogen IX + 2 5'-deoxyadenosine + 2 L-methionine + 2 CO2
- FldA, Protoporphyrinogen IX dehydrogenase (menaquionone) (COG0716; EC 1.3.5.3): LRM40_RS21205 (WP_151122400.1, 198 aa)
  protoporphyrinogen IX + 3 a quinone = protoporphyrin IX + 3 a quinol
- HemJ, Protoporphyrinogen oxidase HemJ (COG1981; EC 1.3.99.-): LRM40_RS02390 (WP_151123761.1, 144 aa)
- HemH, Protoheme ferro-lyase (ferrochelatase) (COG0276; EC 4.99.1.1): LRM40_RS10860 (WP_151124474.1, 364 aa)
Not found in this genome: HemY (COG1232), CysG2 (COG1648)
